Porphyrin metabolism - Aliisedimentitalea scapharcae
KEGG pathway asca00860
Organism: Aliisedimentitalea scapharcae (Prokaryotes > Bacteria > Alphaproteobacteria > Aliisedimentitalea)
The steps and any description are KEGG's general ones. This genome's genes are matched to them by orthology.
Class: Metabolism > Metabolism of cofactors and vitamins

Porphyrins are a group of chemical compounds with the backbone ring structure consisting of four linked pyrrole units. Metal complexes of porphyrins, as well as those of corrinoids with the one-carbon shorter ring structure, play important biological roles. They include iron-containing heme, magnesium-containing chlorophyll, nickel-containing coenzyme F430 and cobalt-containing cobamide (such as vitamin B12 coenzyme) as shown in this map.

## Cobalamin biosynthesis, aerobic, uroporphyrinogen III => precorrin 2 => cobyrinate a,c-diamide (module M00925, complete in this genome)
1) Uroporphyrinogen III => Precorrin 2. 2 S-Adenosyl-L-methionine + Uroporphyrinogen III <=> 2 S-Adenosyl-L-homocysteine + Precorrin 2 (R03194, EC 2.1.1.107). Catalysed by uroporphyrin-III C-methyltransferase: cobA (QEZ52_06950), cobA (QEZ52_13000), cobA (QEZ52_14090).
2) Precorrin 2 => Precorrin 3A. S-Adenosyl-L-methionine + Precorrin 2 <=> S-Adenosyl-L-homocysteine + Precorrin 3A + H+ (R03948, EC 2.1.1.130). Catalysed by precorrin-2/cobalt-factor-2 C20-methyltransferase: cobI (QEZ52_06985).
3) Precorrin 3A => Precorrin 3B. Precorrin 3A + Oxygen + NADH + H+ <=> Precorrin 3B + NAD+ + H2O (R05217, EC 1.14.13.83). Catalysed by precorrin-3B synthase: cobG (QEZ52_06995).
4) Precorrin 3B => Precorrin 4. S-Adenosyl-L-methionine + Precorrin 3B <=> S-Adenosyl-L-homocysteine + Precorrin 4 (R05180, EC 2.1.1.131). Catalysed by precorrin-3B C17-methyltransferase / cobalt-factor III methyltransferase: cobJ (QEZ52_06980).
5) Precorrin 4 => Precorrin 5. S-Adenosyl-L-methionine + Precorrin 4 <=> S-Adenosyl-L-homocysteine + Precorrin 5 (R05181, EC 2.1.1.133). Catalysed by precorrin-4/cobalt-precorrin-4 C11-methyltransferase: cobM (QEZ52_06960).
6) Precorrin 5 => Precorrin 6X. Precorrin 6X + Acetate + S-Adenosyl-L-homocysteine <=> Precorrin 5 + S-Adenosyl-L-methionine + H2O (R05219, EC 2.1.1.152). Catalysed by precorrin-6A synthase: cobF (QEZ52_06940).
7) Precorrin 6X => Precorrin 6Y. Precorrin 6Y + NADP+ <=> Precorrin 6X + NADPH + H+ (R05150, EC 1.3.1.54). Catalysed by precorrin-6A/cobalt-precorrin-6A reductase: QEZ52_06975.
8) Precorrin 6Y => Precorrin 8X. 2 S-Adenosyl-L-methionine + Precorrin 6Y <=> 2 S-Adenosyl-L-homocysteine + Precorrin 8X + CO2 (R05149, EC 2.1.1.132). Catalysed by precorrin-6B C5,15-methyltransferase / cobalt-precorrin-6B C5,C15-methyltransferase: cbiE (QEZ52_06970).
9) Precorrin 8X <=> Hydrogenobyrinate (R05177, EC 5.4.99.61). Catalysed by precorrin-8X/cobalt-precorrin-8 methylmutase: QEZ52_06990.
10) Hydrogenobyrinate => Hydrogenobyrinate a,c diamide. Hydrogenobyrinate + 2 L-Glutamine + 2 ATP + 2 H2O <=> Hydrogenobyrinate a,c diamide + 2 Orthophosphate + 2 L-Glutamate + 2 ADP (R05224, EC 6.3.5.9). Catalysed by cobyrinic acid a,c-diamide synthase: QEZ52_06955.
11) Hydrogenobyrinate a,c diamide => Cob(II)yrinate a,c diamide. Hydrogenobyrinate a,c diamide + Cobalt ion + ATP + H2O <=> Cob(II)yrinate a,c diamide + Orthophosphate + ADP + H+ (R05227, EC 6.6.1.2). Catalysed by cobaltochelatase CobN: cobN (QEZ52_07000); cobaltochelatase CobS: cobS (QEZ52_14815); cobaltochelatase CobT: cobT (QEZ52_14820).

## Heme biosynthesis, plants and bacteria, glutamate => heme (module M00121, partly present)
1) L-Glutamate => L-Glutamyl-tRNA(Glu). tRNA(Glu) + L-Glutamate + ATP <=> L-Glutamyl-tRNA(Glu) + Diphosphate + AMP (R05578, EC 6.1.1.17). Catalysed by glutamyl-tRNA synthetase: gltX (QEZ52_10080), gltX (QEZ52_17730).
2) L-Glutamyl-tRNA(Glu) => (S)-4-Amino-5-oxopentanoate. Reaction R04109. No gene is listed for this step.
3) (S)-4-Amino-5-oxopentanoate => 5-Aminolevulinate. 5-Aminolevulinate <=> (S)-4-Amino-5-oxopentanoate (R02272, EC 5.4.3.8). Catalysed by glutamate-1-semialdehyde 2,1-aminomutase: QEZ52_16210.
4) 5-Aminolevulinate => Porphobilinogen. 2 5-Aminolevulinate <=> Porphobilinogen + 2 H2O (R00036, EC 4.2.1.24). Catalysed by porphobilinogen synthase: hemB (QEZ52_12415).
5) Porphobilinogen => Hydroxymethylbilane. 4 Porphobilinogen + H2O <=> Hydroxymethylbilane + 4 Ammonia (R00084, EC 2.5.1.61). Catalysed by hydroxymethylbilane synthase: hemC (QEZ52_04725).
6) Hydroxymethylbilane => Uroporphyrinogen III. Hydroxymethylbilane <=> Uroporphyrinogen III + H2O (R03165, EC 4.2.1.75). Catalysed by uroporphyrinogen-III synthase: QEZ52_01100.
7) Uroporphyrinogen III => Coproporphyrinogen III. Uroporphyrinogen III <=> Coproporphyrinogen III + 4 CO2 (R03197, EC 4.1.1.37). Catalysed by uroporphyrinogen decarboxylase: hemE (QEZ52_04730).
8) Coproporphyrinogen III => Protoporphyrinogen IX. Coproporphyrinogen III + Oxygen <=> Protoporphyrinogen IX + 2 CO2 + 2 H2O (R03220, EC 1.3.3.3). Catalysed by coproporphyrinogen III oxidase: hemF (QEZ52_04350). Alternatively: Coproporphyrinogen III + 2 S-Adenosyl-L-methionine <=> Protoporphyrinogen IX + 2 CO2 + 2 L-Methionine + 2 5'-Deoxyadenosine (R06895, EC 1.3.98.3). Catalysed by oxygen-independent coproporphyrinogen III oxidase: hemN (QEZ52_04255).
9) Protoporphyrinogen IX => Protoporphyrin. Protoporphyrinogen IX + 3 Acceptor <=> Protoporphyrin + 3 Reduced acceptor (R12605, EC 1.3.99.-). Catalysed by protoporphyrinogen IX oxidase: QEZ52_01300.
10) Protoporphyrin => Heme. Protoporphyrin + Fe2+ <=> Heme + 2 H+ (R00310, EC 4.98.1.1). Catalysed by protoporphyrin/coproporphyrin ferrochelatase: hemH (QEZ52_01495).

## Cobalamin biosynthesis, anaerobic, uroporphyrinogen III => sirohydrochlorin => cobyrinate a,c-diamide (module M00924, partly present)
1) Uroporphyrinogen III => Precorrin 2. Reaction R03194 (cobA), as in step 1 of module M00925.
2) Precorrin 2 => Sirohydrochlorin. Reaction R03947. No gene is listed for this step.
3) Sirohydrochlorin => Cobalt-sirohydrochlorin. Reaction R05807. No gene is listed for this step.
4) Cobalt-sirohydrochlorin => Cobalt-factor III. Cobalt-sirohydrochlorin + S-Adenosyl-L-methionine <=> Cobalt-factor III + S-Adenosyl-L-homocysteine (R05808, EC 2.1.1.151). Catalysed by precorrin-2/cobalt-factor-2 C20-methyltransferase: cobI.
5) Cobalt-factor III => Cobalt-precorrin 4. S-Adenosyl-L-methionine + Cobalt-factor III + Reduced acceptor <=> S-Adenosyl-L-homocysteine + Cobalt-precorrin 4 + Acceptor (R11580, EC 2.1.1.272). Catalysed by precorrin-3B C17-methyltransferase / cobalt-factor III methyltransferase: cobJ.
6) Cobalt-precorrin 4 => Cobalt-precorrin 5A. Cobalt-precorrin 4 + S-Adenosyl-L-methionine <=> Cobalt-precorrin 5A + S-Adenosyl-L-homocysteine (R05810, EC 2.1.1.271). Catalysed by precorrin-4/cobalt-precorrin-4 C11-methyltransferase: cobM.
7) Cobalt-precorrin 5A => Cobalt-precorrin 5B. Cobalt-precorrin 5A + H2O <=> Cobalt-precorrin 5B + Acetaldehyde (R07772, EC 3.7.1.12). Catalysed by cobalt-precorrin 5A hydrolase: QEZ52_06965.
8) Cobalt-precorrin 5B => Cobalt-precorrin 6. Reaction R07773. No gene is listed for this step.
9) Cobalt-precorrin 6 => Cobalt-dihydro-precorrin 6. Cobalt-precorrin 6 + NADH + H+ <=> Cobalt-dihydro-precorrin 6 + NAD+ (R05812, EC 1.3.1.106). Catalysed by precorrin-6A/cobalt-precorrin-6A reductase: QEZ52_06975.
10) Cobalt-dihydro-precorrin 6 => Cobalt-precorrin 7. Cobalt-dihydro-precorrin 6 + S-Adenosyl-L-methionine <=> Cobalt-precorrin 7 + S-Adenosyl-L-homocysteine + CO2 (R07774, EC 2.1.1.196). Catalysed by precorrin-6B C5,15-methyltransferase / cobalt-precorrin-6B C5,C15-methyltransferase: cbiE.
11) Cobalt-precorrin 7 => Cobalt-precorrin 8. Cobalt-precorrin 7 + S-Adenosyl-L-methionine <=> Cobalt-precorrin 8 + S-Adenosyl-L-homocysteine (R07775, EC 2.1.1.289). Catalysed by precorrin-6B C5,15-methyltransferase / cobalt-precorrin-6B C5,C15-methyltransferase: cbiE.
12) Cobalt-precorrin 8 <=> Cobyrinate (R05814, EC 5.4.99.60). Catalysed by precorrin-8X/cobalt-precorrin-8 methylmutase: QEZ52_06990.
13) Cobyrinate => Cob(II)yrinate a,c diamide. Cobyrinate + 2 L-Glutamine + 2 ATP + 2 H2O <=> Cob(II)yrinate a,c diamide + 2 L-Glutamate + 2 ADP + 2 Orthophosphate (R05815, EC 6.3.5.11). Catalysed by cobyrinic acid a,c-diamide synthase: QEZ52_06955.

## Cobalamin biosynthesis, cobyrinate a,c-diamide => cobalamin (module M00122, partly present)
1) Cob(II)yrinate a,c diamide => Adenosyl cobyrinate a,c diamide. 2 ATP + 2 Cob(II)yrinate a,c diamide + [Reduced NADPH---hemoprotein reductase] <=> 2 Triphosphate + 2 Adenosyl cobyrinate a,c diamide + [Oxidized NADPH---hemoprotein reductase] (R12184, EC 2.5.1.17). Catalysed by cob(I)alamin adenosyltransferase: QEZ52_03540; cob(I)alamin adenosyltransferase: cobO (QEZ52_07015).
2) Adenosyl cobyrinate a,c diamide => Adenosyl cobyrinate hexaamide. Adenosyl cobyrinate a,c diamide + 4 L-Glutamine + 4 ATP + 4 H2O <=> Adenosyl cobyrinate hexaamide + 4 L-Glutamate + 4 Orthophosphate + 4 ADP (R05225, EC 6.3.5.10). Catalysed by adenosylcobyric acid synthase: QEZ52_08730.
3) Adenosyl cobyrinate hexaamide => Adenosyl cobinamide. ATP + Adenosyl cobyrinate hexaamide + (R)-1-Aminopropan-2-ol <=> ADP + Orthophosphate + Adenosyl cobinamide (R07302, EC 6.3.1.10). Catalysed by cobalamin biosynthesis protein CobC: cobD (QEZ52_03275); adenosylcobinamide-phosphate synthase: cbiB (QEZ52_03270).
4) Adenosyl cobinamide => Adenosyl cobinamide phosphate. Adenosyl cobinamide + ATP <=> Adenosyl cobinamide phosphate + ADP (R05221, EC 2.7.1.156). Catalysed by adenosylcobinamide kinase / adenosylcobinamide-phosphate guanylyltransferase: cobU (QEZ52_04565). Alternatively: Adenosyl cobinamide + GTP <=> Adenosyl cobinamide phosphate + GDP (R06558, EC 2.7.1.156). Catalysed by adenosylcobinamide kinase / adenosylcobinamide-phosphate guanylyltransferase: cobU.
- Alternative to steps 3-4: Adenosyl cobyrinate hexaamide => Adenosyl cobinamide phosphate. Adenosyl cobyrinate hexaamide + D-1-Aminopropan-2-ol O-phosphate + ATP <=> Adenosyl cobinamide phosphate + ADP + Orthophosphate (R06529, EC 6.3.1.10). Catalysed by cobalamin biosynthesis protein CobC: cobD; adenosylcobinamide-phosphate synthase: cbiB.
5) Adenosyl cobinamide phosphate => Adenosine-GDP-cobinamide. Adenosyl cobinamide phosphate + GTP <=> Adenosine-GDP-cobinamide + Diphosphate (R05222, EC 2.7.7.62). Catalysed by adenosylcobinamide kinase / adenosylcobinamide-phosphate guanylyltransferase: cobU.
6) New starting compound: Dimethylbenzimidazole => N1-(5-Phospho-alpha-D-ribosyl)-5,6-dimethylbenzimidazole. Nicotinate D-ribonucleotide + Dimethylbenzimidazole <=> Nicotinate + N1-(5-Phospho-alpha-D-ribosyl)-5,6-dimethylbenzimidazole + H+ (R04148, EC 2.4.2.21). Catalysed by nicotinate-nucleotide--dimethylbenzimidazole phosphoribosyltransferase: cobT (QEZ52_11155).
7) N1-(5-Phospho-alpha-D-ribosyl)-5,6-dimethylbenzimidazole => alpha-Ribazole. Reaction R04594. No gene is listed for this step.
8) Adenosine-GDP-cobinamide + alpha-Ribazole => Cobamide coenzyme. Cobamide coenzyme + GMP <=> Adenosine-GDP-cobinamide + alpha-Ribazole (R05223, EC 2.7.8.26). Catalysed by adenosylcobinamide-GDP ribazoletransferase: QEZ52_11150.

## Further reactions
- Coproporphyrin III => Fe-coproporphyrin III. Fe-coproporphyrin III + 2 H+ <=> Coproporphyrin III + Fe2+ (R11329, EC 4.99.1.9). Catalysed by protoporphyrin/coproporphyrin ferrochelatase: hemH.
- Glycine => 5-Aminolevulinate. Succinyl-CoA + Glycine <=> 5-Aminolevulinate + CoA + CO2 (R00830, EC 2.3.1.37). Catalysed by 5-aminolevulinate synthase: hemA (QEZ52_12935), hemA (QEZ52_13850).
- Siroheme => 12,18-Didecarboxysiroheme. Siroheme <=> 12,18-Didecarboxysiroheme + 2 CO2 (R12000, EC 4.1.1.111). Catalysed by siroheme decarboxylase: QEZ52_13015, QEZ52_13020, QEZ52_13025.
- Cob(I)yrinate a,c diamide => Adenosyl cobyrinate a,c diamide. Cob(I)yrinate a,c diamide + ATP <=> Adenosyl cobyrinate a,c diamide + Triphosphate (R05220, EC 2.5.1.17). Catalysed by cob(I)alamin adenosyltransferase: QEZ52_03540; cob(I)alamin adenosyltransferase: cobO.
- Uroporphyrinogen I => Coproporphyrinogen I. Uroporphyrinogen I <=> Coproporphyrinogen I + 4 CO2 (R04972, EC 4.1.1.37). Catalysed by uroporphyrinogen decarboxylase: hemE.
- Fe2+ => Fe3+. Oxygen + 4 Fe2+ + 4 H+ <=> 4 Fe3+ + 2 H2O (R00078, EC 1.16.3.1). Catalysed by bacterioferritin: bfr (QEZ52_20230).
- Heme => Heme O. Heme + H2O + trans,trans-Farnesyl diphosphate <=> Heme O + Diphosphate (R07411, EC 2.5.1.141). Catalysed by heme o synthase: cyoE (QEZ52_06090).
- Heme O => Heme A. Heme O + H2O + 2 Acceptor <=> Heme A + 2 Reduced acceptor (R07412, EC 1.17.99.9). Catalysed by heme a synthase: QEZ52_12300.
- Dihydro-heme d1 => Heme d1. Dihydro-heme d1 + Acceptor <=> Heme d1 + Reduced acceptor (R12698). Catalysed by dihydro-heme d1 dehydrogenase: QEZ52_13035.
- Cob(I)alamin => Cobamide coenzyme. ATP + Cob(I)alamin <=> Triphosphate + Cobamide coenzyme (R01492, EC 2.5.1.17). Catalysed by cob(I)alamin adenosyltransferase: QEZ52_03540; cob(I)alamin adenosyltransferase: cobO.
- Cobinamide => Adenosyl cobinamide. ATP + Cobinamide <=> Triphosphate + Adenosyl cobinamide (R07268, EC 2.5.1.17). Catalysed by cob(I)alamin adenosyltransferase: QEZ52_03540; cob(I)alamin adenosyltransferase: cobO.

## Modules complete in this genome
- Cobalamin biosynthesis, aerobic, uroporphyrinogen III => precorrin 2 => cobyrinate a,c-diamide (M00925)
